Pancreatic Lipase Deficiency
Mus musculus, Rat Genome Database disease ontology annotations

Identifier: DOID:9006405
Synonyms: PANCREATIC COLIPASE DEFICIENCY; PANCREATIC TRIACYLGLYCEROL LIPASE DEFICIENCY; PNLIPD; PNLIP-RELATED CONDITION
Parent terms: is a pancreas disease; is a lipid metabolism disorder
Evidence codes: ISO sequence orthology

Genes annotated directly (1):
- Pnlip (pancreatic lipase): ISO from OMIM; ISO from ClinVar PMID:17576681
